phenylacetate degradation I (aerobic) in Chrysoparadoxa australica
Subsystem of phaeogem Chrysoparadoxa australica, a genome-scale metabolic model of Chrysoparadoxa australica. It holds 9 reactions and 34 genes.

1. Phenylacetate:CoA ligase (RXN-10819)
   phenylacetate + ATP + CoA => phenylacetyl-CoA + AMP + diphosphate  (cytosol)
   Genes: (C_australica_Contig_8140_1_1) or (C_australica_Contig_2491_2_1 and C_australica_Contig_5440_1_1) or (C_australica_Contig_8140_1_1 and C_australica_Contig_7192_1_1 and C_australica_Contig_2491_2_1 and C_australica_Contig_5440_1_1)

2. phenylacetyl-CoA 1,2-epoxidase (RXN0-2042)
   dioxygen + phenylacetyl-CoA + NADPH + H+ => NADP+ + 2-(1,2-epoxy-1,2-dihydrophenyl)acetyl-CoA + H2O  (cytosol)
   Genes: (C_australica_Contig_6301_1_1) or (C_australica_Contig_14041_1_1) or (C_australica_Contig_2177_1_1)

3. 1,2-epoxyphenylacetyl-CoA isomerase (misleading) (RXN0-6510)
   2-(1,2-epoxy-1,2-dihydrophenyl)acetyl-CoA <=> 2-oxepin-2(3H)-ylideneacetyl-CoA  (cytosol)
   Genes: C_australica_Contig_3970_2_1 and C_australica_Contig_2491_1_1 and C_australica_Contig_6416_1_1

4. 2-oxepin-2(3H)-ylideneacetyl-CoA hydrolyase (RXNMETA-12671)
   2-oxepin-2(3H)-ylideneacetyl-CoA + H2O => 3-oxo-5,6-didehydrosuberyl-CoA semialdehyde  (cytosol)
   Genes: C_australica_Contig_1494_1_1

5. 3-oxo-5,6-dehydrosuberyl-CoA semialdehyde dehydrogenase (RXNMETA-12672)
   3-oxo-5,6-didehydrosuberyl-CoA semialdehyde + NADP+ + H2O => 3-oxo-5,6-didehydrosuberyl-CoA + NADPH + 2 H+  (cytosol)
   Genes: C_australica_Contig_1494_1_1

6. 3-oxo-5,6-dehydrosuberyl-CoA thiolase (RXN0-6512)
   3-oxo-5,6-didehydrosuberyl-CoA + CoA => trans-2,3-dehydroadipyl-coA + acetyl-CoA  (cytosol)
   Genes: C_australica_Contig_12930_1_1

7. RXN-2425
   (3S)-hydroxyadipyl-CoA <=> trans-2,3-dehydroadipyl-coA + H2O  (cytosol)
   Genes: (C_australica_Contig_9792_1_1) or (C_australica_Contig_52_13_1) or (C_australica_Contig_215_13_1) or (C_australica_Contig_1124_4_2) or (C_australica_Contig_820_8_1) or (C_australica_Contig_11566_1_1) or (C_australica_Contig_2491_1_1) or (C_australica_Contig_1035_2_1) or (C_australica_Contig_8761_1_1) or (C_australica_Contig_383_8_1) or (C_australica_Contig_1494_1_1) or (C_australica_Contig_10034_1_1) or (C_australica_Contig_13274_1_1) or (C_australica_Contig_2053_3_1) or (C_australica_Contig_21912_1_1) or (C_australica_Contig_6605_1_1) or (C_australica_Contig_9792_2_1) or (C_australica_Contig_17513_1_1) or (C_australica_Contig_2808_2_1)

8. (S)-3-hydroxyacyl-CoA:NAD+ oxidoreductase (RXN0-2044)
   (3S)-hydroxyadipyl-CoA + NAD+ <=> H+ + 3-oxoadipyl-CoA + NADH  (cytosol)
   Genes: (C_australica_Contig_2053_3_1) or (C_australica_Contig_3267_1_1) or (C_australica_Contig_1035_2_1) or (C_australica_Contig_9792_1_1) or (C_australica_Contig_2455_1_3) or (C_australica_Contig_215_13_1) or (C_australica_Contig_9792_2_1) or (C_australica_Contig_17513_1_1) or (C_australica_Contig_463_2_4) or (C_australica_Contig_8761_1_1) or (C_australica_Contig_10034_1_1) or (C_australica_Contig_383_8_1)

9. Succinyl-CoA:acetyl-CoA C-acyltransferase (RXN-3641)
   3-oxoadipyl-CoA + CoA => succinyl-CoA + acetyl-CoA  (cytosol)
   Genes: (C_australica_Contig_2802_2_1) or (C_australica_Contig_2177_2_1) or (C_australica_Contig_12930_1_1)